pyruvate fermentation to ethanol I

Organism: Volvox carteri
Source: VcarteriCyc enzyme list, placed on PMN pathways by enzyme name (computationally predicted pathway/genome database)

Identifier: PWY-5480
Synonyms: pyruvic acid fermentation to ethanol I
Pathway class: Pyruvate Fermentation to Ethanol
Linked pathways: pyruvate -> glycolysis I (from glucose 6-phosphate)
Evidence in the reference record: experimental

Summary (from the reference record of this pathway):
Summary from MetaCyc: During aerobic respiration in most organisms, most of the pyruvate that is formed by glycolysis is directed into the TCA cycle I (prokaryotic) after its conversion to acetyl-CoA by a large protein complex, the pyruvate decarboxylation to acetyl CoA. Under anaerobic conditions, pyruvate is still formed by glycolysis, but since oxidative phosphorylation is not available, pyruvate is fermented to several end products by different fermentation routes. In Escherichia coli K12, minutes after a shift to anaerobic conditions the enzyme pyruvate formate-lyase / 2-ketobutyrate formate-lyase is expressed and is active. This enzyme converts pyruvate intro acetyl-CoA by a different mechanism from the pyruvate dehydrogenase complex. It uses a two step mechanism, first cleaving the C-C bond in the pyruvate molecule, generating formate and an acetylated-enzyme intermediate, and then reacts with coenzyme A, resulting in the formation of acetyl CoA [PMID 4879554]. acetyl-CoA can be fermented in several routes, leading to the formation of different end products (see mixed acid fermentation). One branch, mediated by the enzyme aldehyde-alcohol dehydrogenase, leads to the formation of ethanol. This enzyme catalyzes both an acetaldehyde dehydrogenase reaction, which converts acetyl-coA to acetaldehyde, and an alcohol dehydrogenase reaction, which converts the acetaldehyde to ethanol. A similar pathway has been described in the anaerobic fungus Neocallimastix sp. LM-2 [PMID 8257282, 15352329].

Reactions in order:
1. coenzyme A + pyruvate <=> acetyl-CoA + formate (EC 2.3.1.54; PYRUVFORMLY-RXN)
   enzyme: pyruvate formate-lyase, encoded by Vocar.0001s0637, Vocar.0001s0636
2. acetyl-CoA + NADH + H+ <=> acetaldehyde + coenzyme A + NAD+ (EC 1.2.1.10; ACETALD-DEHYDROG-RXN)
   enzyme: acetaldehyde dehydrogenase, encoded by Vocar.0039s0016, Vocar.0039s0035
3. acetaldehyde + NADH + H+ <=> ethanol + NAD+ (EC 1.1.1.1; ALCOHOL-DEHYDROG-RXN)
   enzyme: alcohol dehydrogenase, encoded by Vocar.0007s0119, Vocar.0001s1021, Vocar.0021s0173

Genes (7): Vocar.0001s0637, Vocar.0001s0636, Vocar.0039s0016, Vocar.0039s0035, Vocar.0007s0119, Vocar.0001s1021, Vocar.0021s0173
